Glycine cleavage in Marinobacter nauticus ATCC 49840

Genome GCF_000284615.1 (Gammaproteobacteria); 2 of 5 orthologous groups present.

- GcvH, Glycine cleavage system protein H (lipoate-binding) (COG0509): MARHY_RS03270 (WP_011784330.1, 130 aa)
- Lpd, Dihydrolipoyl dehydrogenase (COG1249; EC 1.8.1.4): MARHY_RS00680 (WP_014420126.1, 736 aa), MARHY_RS06600 (WP_011785397.1, 463 aa), MARHY_RS09215 (WP_011783483.1, 468 aa), MARHY_RS09325 (WP_014421574.1, 473 aa), MARHY_RS09640 (WP_014421640.1, 453 aa), MARHY_RS10070 (WP_011784664.1, 480 aa), MARHY_RS16110 (WP_014422764.1, 479 aa)
  N(6)-[(R)-dihydrolipoyl]-L-lysyl-[protein] + NAD(+) = N(6)-[(R)-lipoyl]-L-lysyl-[protein] + NADH + H(+)
Not found in this genome: GcvP1 (COG0403), GcvP2 (COG1003), GcvT (COG0404)
